Proline biosynthesis in Priestia aryabhattai K13

Genome GCF_002688605.1 (Bacilli); 3 of 4 orthologous groups present.

- ProB, Glutamate 5-kinase (COG0263; EC 2.7.2.11): CR091_RS11345 (WP_028413398.1, 368 aa), CR091_RS25705 (WP_013085533.1, 274 aa)
- ProA, Gamma-glutamyl phosphate reductase (COG0014; EC 1.2.1.41): CR091_RS11350 (WP_099330982.1, 420 aa), CR091_RS25700 (WP_099331354.1, 414 aa)
- ProC, Pyrroline-5-carboxylate reductase (COG0345; EC 1.5.1.2): CR091_RS09680 (WP_028413631.1, 267 aa), CR091_RS11340 (WP_028413399.1, 280 aa), CR091_RS21565 (WP_099000482.1, 282 aa), CR091_RS22375 (WP_099000499.1, 276 aa)
Not found in this genome: OCDMu (COG2423)
